Organism: Mus musculus (translated from human by orthology)
Modification: phosphorylation
Evidence: text mining, prediction, high-throughput screens or automatic expansion of pathway diagrams; not curated as such by hand; the effect may be indirect

Proteins and sites reported downstream:
1. Ptk2: Tyr925 [REACH; PMID 19268501]; Tyr956 [REACH; PMID 19268501]

Upstream protein: Arhgap21